Glyoxylate and dicarboxylate metabolism - Olleya sp. Bg11-27
KEGG pathway oll00630
Organism: Olleya sp. Bg11-27 (Prokaryotes > Bacteria > Bacteroidota > Olleya)
Projected from a reference pathway through KEGG orthologs, so not all of it need apply to this organism.
Class: Metabolism > Carbohydrate metabolism

Glyoxylate cycle (module M00012, complete in this genome)
Step 1: Acetyl-CoA + Oxaloacetate <=> Citrate. Citrate + CoA <=> Acetyl-CoA + H2O + Oxaloacetate (R00351, EC 2.3.3.1). Catalysed by citrate synthase: gltA (CW732_17920).
Step 2: Citrate <=> cis-Aconitate. Citrate <=> cis-Aconitate + H2O (R01325, EC 4.2.1.3). Catalysed by aconitate hydratase 2 / 2-methylisocitrate dehydratase: CW732_09525; aconitate hydratase A / 2-methylisocitrate dehydratase: CW732_09530.
Step 3: cis-Aconitate <=> Isocitrate. Isocitrate <=> cis-Aconitate + H2O (R01900, EC 4.2.1.3). Catalysed by aconitate hydratase 2 / 2-methylisocitrate dehydratase: CW732_09525; aconitate hydratase A / 2-methylisocitrate dehydratase: CW732_09530.
Step 4: Isocitrate => Glyoxylate. Isocitrate <=> Succinate + Glyoxylate (R00479, EC 4.1.3.1). Catalysed by isocitrate/methylisocitrate lyase: CW732_08930.
Step 5: Acetyl-CoA + Glyoxylate <=> (S)-Malate. (S)-Malate + CoA <=> Acetyl-CoA + H2O + Glyoxylate (R00472, EC 2.3.3.9). Catalysed by malate synthase: CW732_08935.
Step 6: (S)-Malate <=> Oxaloacetate. (S)-Malate + NAD+ <=> Oxaloacetate + NADH + H+ (R00342, EC 1.1.1.37). Catalysed by malate dehydrogenase: CW732_17740.

Propanoyl-CoA metabolism, propanoyl-CoA => succinyl-CoA (module M00741, partly present)
Step 1: Propanoyl-CoA => (S)-Methylmalonyl-CoA. ATP + Propanoyl-CoA + HCO3- <=> ADP + Orthophosphate + (S)-Methylmalonyl-CoA (R01859, EC 6.4.1.3). Catalysed by propionyl-CoA carboxylase beta subunit: CW732_14460.
Step 2: (S)-Methylmalonyl-CoA => (R)-Methylmalonyl-CoA. (R)-Methylmalonyl-CoA <=> (S)-Methylmalonyl-CoA (R02765, EC 5.1.99.1). Catalysed by methylmalonyl-CoA/ethylmalonyl-CoA epimerase: mce (CW732_02825).
Step 3: (R)-Methylmalonyl-CoA <=> Succinyl-CoA (R00833, EC 5.4.99.2). Catalysed by methylmalonyl-CoA mutase: CW732_16965, CW732_16975.

Further reactions
- Acetyl-CoA => Acetoacetyl-CoA. 2 Acetyl-CoA <=> CoA + Acetoacetyl-CoA (R00238, EC 2.3.1.9). Catalysed by acetyl-CoA C-acetyltransferase: CW732_11850.
- (2S)-Ethylmalonyl-CoA <=> (2R)-Ethylmalonyl-CoA (R09979, EC 5.1.99.1). Catalysed by methylmalonyl-CoA/ethylmalonyl-CoA epimerase: mce.
- Glyoxylate + L-Glutamate => 2-Oxoglutarate + Glycine. Glycine + 2-Oxoglutarate <=> Glyoxylate + L-Glutamate (R00372, EC 2.6.1.44). Catalysed by alanine-glyoxylate transaminase / serine-glyoxylate transaminase / serine-pyruvate transaminase: CW732_08920.
- Glyoxylate => Glycine. L-Alanine + Glyoxylate <=> Pyruvate + Glycine (R00369, EC 2.6.1.44). Catalysed by alanine-glyoxylate transaminase / serine-glyoxylate transaminase / serine-pyruvate transaminase: CW732_08920.
- Glycine => L-Serine. 5,10-Methylenetetrahydrofolate + Glycine + H2O <=> Tetrahydrofolate + L-Serine (R00945, EC 2.1.2.1). Catalysed by glycine hydroxymethyltransferase: glyA (CW732_10660).
- L-Serine + Glyoxylate <=> Hydroxypyruvate + Glycine (R00588, EC 2.6.1.45). Catalysed by alanine-glyoxylate transaminase / serine-glyoxylate transaminase / serine-pyruvate transaminase: CW732_08920.
- Glycine => Ammonia. Glycine + Tetrahydrofolate + NAD+ <=> 5,10-Methylenetetrahydrofolate + Ammonia + CO2 + NADH + H+ (R01221, EC 1.4.1.27). Catalysed by glycine cleavage system P protein (glycine dehydrogenase): gcvP (CW732_07290); dihydrolipoyl dehydrogenase: lpdA (CW732_11245), lpdA (CW732_14265); glycine cleavage system T protein (aminomethyltransferase): gcvT (CW732_13780); glycine cleavage system H protein: gcvH (CW732_00760).
- L-Glutamate => L-Glutamine. ATP + L-Glutamate + Ammonia <=> ADP + Orthophosphate + L-Glutamine (R00253, EC 6.3.1.2). Catalysed by glutamine synthetase: CW732_17520, CW732_17525.
- Acetate => Acetyl-CoA. ATP + Acetate + CoA <=> AMP + Diphosphate + Acetyl-CoA (R00235, EC 6.2.1.1). Catalysed by acetyl-CoA synthetase: acs (CW732_14585).
- 4-Hydroxy-2-oxoglutarate <=> Pyruvate + Glyoxylate (R00470, EC 4.1.3.42). Catalysed by 2-dehydro-3-deoxyphosphogluconate aldolase / (4S)-4-hydroxy-2-oxoglutarate aldolase: CW732_00305.
- N-Formylderivatives => Formate. 10-Formyltetrahydrofolate + H2O <=> Formate + Tetrahydrofolate (R00944, EC 3.5.1.10). Catalysed by formyltetrahydrofolate deformylase: purU (CW732_17430).
- N-Formylderivatives => Formate. L-Formylkynurenine + H2O <=> Formate + L-Kynurenine (R01959, EC 3.5.1.9). Catalysed by arylformamidase: CW732_01220.

Modules complete in this genome
- Glyoxylate cycle (M00012)
- Glycine cleavage system (M00621)
